Organism: Zea mays
Source: MapMan bin assignment (PLAZA 5.0)

Genes assigned to this bin (1):
- LOC100281274 (39S ribosomal protein L47)

MapMan bin: Protein biosynthesis > organelle machinery > mitochondrial ribosome > large ribosomal subunit proteome > component mtRPL29
Identifier: 17.7.1.1.26
Parent bin: Protein biosynthesis > organelle machinery > mitochondrial ribosome > large ribosomal subunit proteome
